Organism: Carboxydocella thermautotrophica DSM 16521. Proteins placed by automatic annotation (unreviewed entries).

Sub-pathway: L-threonine from L-aspartate
Step 1 of 5: aspartate kinase (EC 2.7.2.4). Genes: SAMN02745885_01144 (A0A1T4P5D2), SAMN02745885_01914 (A0A1T4R3H9), SAMN02745885_02203 (A0A1T4RNN6)
  L-aspartate + ATP = 4-phospho-L-aspartate + ADP [RHEA:23776]
Step 2 of 5: aspartate-semialdehyde dehydrogenase (EC 1.2.1.11). Genes: asd (SAMN02745885_01145, A0A1T4P5B5)
  L-aspartate 4-semialdehyde + phosphate + NADP(+) = 4-phospho-L-aspartate + NADPH + H(+) [RHEA:24284]
Step 3 of 5: homoserine dehydrogenase (EC 1.1.1.3). Genes: SAMN02745885_02201 (A0A1T4RNX4)
  L-homoserine + NADP(+) = L-aspartate 4-semialdehyde + NADPH + H(+) [RHEA:15761]
Step 4 of 5: homoserine kinase (EC 2.7.1.39). Genes: thrB (SAMN02745885_02202, A0A1T4RNR8)
  L-homoserine + ATP = O-phospho-L-homoserine + ADP + H(+) [RHEA:13985]

Pathway: L-threonine biosynthesis (amino-acid biosynthesis) in Carboxydocella thermautotrophica DSM 16521.
